3,4-dihydroxybenzoate biosynthesis in Pseudomonas tritici

Class: Aromatic compound metabolism. Proteins placed by automatic annotation (unreviewed entries).

Sub-pathway: 3,4-dihydroxybenzoate from 3-dehydroquinate
Step 2 of 2: 3-dehydroshikimate dehydratase (EC 4.2.1.118). Genes: HU722_0025765 (A0A8H9YPE0)
  3-dehydroshikimate = 3,4-dihydroxybenzoate + H2O [RHEA:24848]
